Clavibacter michiganensis KM15

Carbohydrate-active enzymes of this genome, by CAZy family (locus or protein name [GenBank protein]).
Taxonomy ID: 28447
Lineage: cellular organisms; Bacteria; Bacillati; Actinomycetota; Actinomycetes; Micrococcales; Microbacteriaceae; Clavibacter
Glycoside Hydrolases (GH) in 65 proteins; GlycosylTransferases (GT) in 49 proteins; Polysaccharide Lyases (PL) in 4 proteins; Carbohydrate Esterases (CE) in 3 proteins; Carbohydrate-Binding Modules (CBM) in 12 proteins

GH1
  CmKM15_01360 [BGX07365.1]
  CmKM15_09740 [BGX08203.1]
  CmKM15_01490 [BGX07378.1]
  CmKM15_23660 [BGX09595.1]
GH2
  CmKM15_02530 [BGX07482.1]
  CmKM15_04100 [BGX07639.1]
  CmKM15_01470 [BGX07376.1]
  CmKM15_22240 [BGX09453.1]
GH3
  CmKM15_00690 [BGX07298.1]
  CmKM15_10390 [BGX08268.1]
  CmKM15_11350 [BGX08364.1]
  CmKM15_01310 [BGX07360.1]
  CmKM15_03540 [BGX07583.1]
  CmKM15_01300 [BGX07359.1]
  CmKM15_01450 [BGX07374.1]
  CmKM15_01480 [BGX07377.1]
GH4
  CmKM15_04030 [BGX07632.1]
GH5+CBM2
  CmKM15_25500 (fragment) [BGX09779.1]
GH5+CBM2+CBM63
  CmKM15_31810 [BGX10410.1]
GH10
  CmKM15_17800 [BGX09009.1]
  CmKM15_01380 [BGX07367.1]
GH13
  CmKM15_15000 [BGX08729.1]
  CmKM15_25010 (Tres_2) [BGX09730.1]
  CmKM15_18210 (Tres_1) [BGX09050.1]
  CmKM15_29180 [BGX10147.1]
  CmKM15_26350 (fragment) [BGX09864.1]
  CmKM15_05900 [BGX07819.1]
  CmKM15_15340 (TreY) [BGX08763.1]
GH15
  CmKM15_11680 [BGX08397.1]
  CmKM15_09130 [BGX08142.1]
GH26
  CmKM15_23700 [BGX09599.1]
  CmKM15_28080 [BGX10037.1]
  CmKM15_28090 [BGX10038.1]
GH28
  CmKM15_29900 [BGX10219.1]
GH31
  CmKM15_04170 [BGX07646.1]
  CmKM15_01570 (YicI) [BGX07386.1]
GH32
  CmKM15_06800 (LevB) [BGX07909.1]
GH35
  CmKM15_01500 [BGX07379.1]
  CmKM15_28170 [BGX10046.1]
GH36
  CmKM15_03730 [BGX07602.1]
GH38
  CmKM15_04020 [BGX07631.1]
  CmKM15_13600 [BGX08589.1]
GH43
  CmKM15_23220 [BGX09551.1]
  CmKM15_01510 [BGX07380.1]
GH43+CBM91
  CmKM15_01610 [BGX07390.1]
GH51
  CmKM15_03650 [BGX07594.1]
  CmKM15_25420 [BGX09771.1]
GH68
  CmKM15_06810 (fragment) [BGX07910.1]
  CmKM15_06820 (fragment) [BGX07911.1]
GH78
  CmKM15_01530 [BGX07382.1]
GH95
  CmKM15_03370 [BGX07566.1]
GH114
  CmKM15_05320 [BGX07761.1]
GH127
  CmKM15_08720 [BGX08101.1]
GH184
  CmKM15_28270 [BGX10056.1]
  CmKM15_31550 [BGX10384.1]
GHnc
  CmKM15_29020 [BGX10131.1]
  CmKM15_03920 [BGX07621.1]
  CmKM15_19070 [BGX09136.1]
GT1
  CmKM15_02330 [BGX07462.1]
  CmKM15_02760 [BGX07505.1]
  CmKM15_05610 [BGX07790.1]
GT2
  CmKM15_11090 [BGX08338.1]
  CmKM15_23740 [BGX09603.1]
  CmKM15_11150 [BGX08344.1]
  CmKM15_11130 [BGX08342.1]
  CmKM15_24090 [BGX09638.1]
  CmKM15_11120 [BGX08341.1]
  CmKM15_21900 [BGX09419.1]
  CmKM15_11240 [BGX08353.1]
  CmKM15_13800 (ExoA) [BGX08609.1]
  CmKM15_11100 [BGX08339.1]
  CmKM15_14490 (CrtX) [BGX08678.1]
  CmKM15_24370 [BGX09666.1]
  CmKM15_17120 (WcaE) [BGX08941.1]
GT2+GT2
  CmKM15_09060 [BGX08135.1]
GT4
  CmKM15_08980 [BGX08127.1]
  CmKM15_30760 [BGX10305.1]
  CmKM15_28000 [BGX10029.1]
  CmKM15_18250 (GlgA) [BGX09054.1]
  CmKM15_07900 [BGX08019.1]
  CmKM15_10670 [BGX08296.1]
  CmKM15_18190 [BGX09048.1]
  CmKM15_07910 [BGX08020.1]
  CmKM15_03060 [BGX07535.1]
  CmKM15_11000 [BGX08329.1]
  CmKM15_05600 [BGX07789.1]
  CmKM15_17070 [BGX08936.1]
  CmKM15_08960 [BGX08125.1]
  CmKM15_17030 [BGX08932.1]
GT9
  CmKM15_28120 [BGX10041.1]
  CmKM15_27980 [BGX10027.1]
  CmKM15_27880 [BGX10017.1]
GT20
  CmKM15_11810 [BGX08410.1]
GT28
  CmKM15_19680 (MurG) [BGX09197.1]
GT35
  CmKM15_15010 [BGX08730.1]
GT39
  CmKM15_25040 [BGX09733.1]
GT51
  CmKM15_10060 [BGX08235.1]
  CmKM15_10100 [BGX08239.1]
GT83
  CmKM15_24650 [BGX09694.1]
GT94
  CmKM15_09070 [BGX08136.1]
GT119
  CmKM15_00190 [BGX07248.1]
  CmKM15_19690 [BGX09198.1]
GTnc
  CmKM15_27990 [BGX10028.1]
  CmKM15_06030 [BGX07832.1]
  CmKM15_17100 (WcaC) [BGX08939.1]
  CmKM15_08250 [BGX08054.1]
  CmKM15_13820 (fragment) [BGX08611.1]
PL3
  CmKM15_00710 (fragment) [BGX07300.1]
  CmKM15_00510 [BGX07280.1]
PLnc
  CmKM15_08940 [BGX08123.1]
  CmKM15_08930 [BGX08122.1]
CE7
  CmKM15_02800 [BGX07509.1]
CE14
  CmKM15_22910 [BGX09520.1]
  CmKM15_23590 (McA) [BGX09588.1]
CBM22+GH10
  CmKM15_17810 [BGX09010.1]
CBM48+GH13
  CmKM15_14990 (GlgB) [BGX08728.1]
  CmKM15_08400 (Glgx_1) [BGX08069.1]
  CmKM15_15350 (Glgx_3) [BGX08764.1]
  CmKM15_15330 (TreZ) [BGX08762.1]
  CmKM15_15030 (Glgx_2) [BGX08732.1]
CBM50+CBM50+CBM50+GH184
  CmKM15_19810 [BGX09210.1]
CBM63
  CmKM15_15830 [BGX08812.1]